MapMan bin: Cytoskeleton organisation > microfilament network > myosin microfilament-based motor protein activities > myosin receptor (MyoB)
Species: Oropetium thomaeum
Database: MapMan bin assignment (PLAZA 5.0)
Identifier: 20.2.4.3
Parent bin: Cytoskeleton organisation > microfilament network > myosin microfilament-based motor protein activities

Genes assigned to this bin (5):
Ot_Chr1_g20929, Ot_Chr3_g12684, Ot_Chr4_g00173, Ot_Chr4_g00756, Ot_Chr4_g08045
